Organism: Paracoccus sanguinis. Proteins placed by automatic annotation (unreviewed entries).

Member: L-erythrulose-1-phosphate isomerase (EC 5.3.1.33). Genes: tpiA (SAMN05444276_103263, A0A1H2ZWW6)
  L-erythrulose 1-phosphate = D-erythrulose 4-phosphate [RHEA:49588]

Pathway: erythritol degradation (carbohydrate metabolism) in Paracoccus sanguinis.
